# Protein homeostasis > ubiquitin-proteasome system > membrane-associated protein degradation > ER-associated protein degradation (ERAD) > delivery to proteasome > ubiquitin shuttling factor (DDI1)

Organism: Calamus simplicifolius
Source: MapMan bin assignment (PLAZA 5.0)

Genes assigned to this bin (3):
- CALSI_Maker00005052
- CALSI_Maker00013411
- CALSI_Maker00038165

Identifier: 19.2.4.2.4.2
Parent bin: Protein homeostasis > ubiquitin-proteasome system > membrane-associated protein degradation > ER-associated protein degradation (ERAD) > delivery to proteasome
